L-leucine biosynthesis in Fusarium graminearum PH-1

Class: Amino-acid biosynthesis. Proteins placed by automatic annotation (unreviewed entries).

Sub-pathway: L-leucine from 3-methyl-2-oxobutanoate
Step 2 of 4: 3-isopropylmalate dehydratase (EC 4.2.1.33). Genes: FGRAMPH1_01T26727 (I1RYX6)
  (2R,3S)-3-isopropylmalate = (2S)-2-isopropylmalate [RHEA:32287]
Step 3 of 4: 3-isopropylmalate dehydrogenase (EC 1.1.1.85). Genes: FGRAMPH1_01T22893 (I1RRF5), FGRAMPH1_01T08667 (A0A098DDV4)
  (2R,3S)-3-isopropylmalate + NAD(+) = 4-methyl-2-oxopentanoate + CO2 + NADH [RHEA:32271]
